# O-Antigen nucleotide sugar biosynthesis - Citricoccus muralis
KEGG pathway cmua00541
Organism: Citricoccus muralis (Prokaryotes > Bacteria > Actinomycetota > Citricoccus)
The steps and any description are KEGG's general ones. This genome's genes are matched to them by orthology.
Class: Metabolism > Glycan biosynthesis and metabolism

UDP-L-FucNAc biosynthesis, UDP-GlcNAc => UDP-L-FucNAc (module M00923, complete in this genome)
Step 1: UDP-N-acetyl-alpha-D-glucosamine => UDP-2-acetamido-2,6-dideoxy-beta-L-arabino-hexos-4-ulose. UDP-N-acetyl-alpha-D-glucosamine <=> UDP-2-acetamido-2,6-dideoxy-beta-L-arabino-hexos-4-ulose + H2O (R09697, EC 4.2.1.115). Catalysed by UDP-N-acetylglucosamine 4,6-dehydratase: P8192_03270.
Step 2: UDP-2-acetamido-2,6-dideoxy-beta-L-arabino-hexos-4-ulose <=> UDP-2-acetamido-2,6-dideoxy-beta-L-lyxo-4-hexulose (R12553, EC 1.1.1.367). Catalysed by UDP-2-acetamido-2,6-beta-L-arabino-hexul-4-ose reductase: P8192_03275.
Step 3: UDP-2-acetamido-2,6-dideoxy-beta-L-lyxo-4-hexulose => UDP-2-acetamido-2,6-dideoxy-beta-L-talose. UDP-2-acetamido-2,6-dideoxy-beta-L-lyxo-4-hexulose + NADPH + H+ <=> UDP-2-acetamido-2,6-dideoxy-beta-L-talose + NADP+ (R12552, EC 1.1.1.367). Catalysed by UDP-2-acetamido-2,6-beta-L-arabino-hexul-4-ose reductase: P8192_03275.
Step 4: UDP-2-acetamido-2,6-dideoxy-beta-L-talose <=> UDP-N-acetyl-beta-L-fucosamine (R10676, EC 5.1.3.28). Catalysed by UDP-N-acetyl-L-fucosamine synthase: wecB (P8192_03280).

UDP-ManNAcA biosynthesis, UDP-GlcNAc => UDP-ManNAcA (module M01014, complete in this genome)
Step 1: UDP-N-acetyl-alpha-D-glucosamine <=> UDP-N-acetyl-D-mannosamine (R00420, EC 5.1.3.14). Catalysed by UDP-N-acetylglucosamine 2-epimerase (non-hydrolysing): wecB (P8192_06645).
Step 2: UDP-N-acetyl-D-mannosamine => UDP-N-acetyl-D-mannosaminouronate. UDP-N-acetyl-D-mannosamine + 2 NAD+ + H2O <=> UDP-N-acetyl-D-mannosaminouronate + 2 NADH + 2 H+ (R03317, EC 1.1.1.336). Catalysed by UDP-N-acetyl-D-mannosaminuronic acid dehydrogenase: wecC (P8192_00855), wecC (P8192_06550).

Further reactions
* UDP-glucose => UDP-glucuronate. UDP-glucose + H2O + 2 NAD+ <=> UDP-glucuronate + 2 NADH + 2 H+ (R00286, EC 1.1.1.22). Catalysed by UDPglucose 6-dehydrogenase: P8192_00950.
* D-Mannose 1-phosphate <=> GDP-mannose. GTP + D-Mannose 1-phosphate <=> Diphosphate + GDP-mannose (R00885, EC 2.7.7.13). Catalysed by mannose-1-phosphate guanylyltransferase: P8192_04360.
* D-Glucose 1-phosphate <=> UDP-glucose. UTP + D-Glucose 1-phosphate <=> Diphosphate + UDP-glucose (R00289, EC 2.7.7.9). Catalysed by UTP--glucose-1-phosphate uridylyltransferase: galU (P8192_00945).
* N-Acetyl-alpha-D-glucosamine 1-phosphate => UDP-N-acetyl-alpha-D-glucosamine. UTP + N-Acetyl-alpha-D-glucosamine 1-phosphate <=> Diphosphate + UDP-N-acetyl-alpha-D-glucosamine (R00416, EC 2.7.7.23). Catalysed by bifunctional UDP-N-acetylglucosamine pyrophosphorylase / glucosamine-1-phosphate N-acetyltransferase: glmU (P8192_04850).

Modules complete in this genome
* UDP-L-FucNAc biosynthesis, UDP-GlcNAc => UDP-L-FucNAc (M00923)
* UDP-ManNAcA biosynthesis, UDP-GlcNAc => UDP-ManNAcA (M01014)
